2-deoxy-D-ribose 1-phosphate degradation in Subsaximicrobium wynnwilliamsii

Class: Carbohydrate degradation. Proteins placed by automatic annotation (unreviewed entries).

Sub-pathway: D-glyceraldehyde 3-phosphate and acetaldehyde from 2-deoxy-alpha-D-ribose 1-phosphate
Step 2 of 2: deoxyribose-phosphate aldolase (EC 4.1.2.4). Genes: deoC (ESY86_00880, A0A5C6ZLL8)
  2-deoxy-D-ribose 5-phosphate = D-glyceraldehyde 3-phosphate + acetaldehyde [RHEA:12821]
